MapMan bin: Coenzyme metabolism > iron-sulfur cluster assembly machinery > plastidial SUF system > transfer phase > scaffold protein (NFU1/2/3)
Species: Davidia involucrata
Database: MapMan bin assignment (PLAZA 5.0)
Identifier: 7.11.1.2.2
Parent bin: Coenzyme metabolism > iron-sulfur cluster assembly machinery > plastidial SUF system > transfer phase

Genes assigned to this bin (5):
Dinv00086 Dinv07475 Dinv12117 Dinv19399 Dinv19562
